Organism: Lentzea tibetensis. Proteins placed by automatic annotation (unreviewed entries).

Other members. Genes: FKR81_43090 (A0A563EDQ3)

Pathway: S-adenosyl-L-methionine biosynthesis (amino-acid biosynthesis) in Lentzea tibetensis.
